Lcat
Organism: Mus musculus (translated from human by orthology)
Identifier: P16301
Protein name: Phosphatidylcholine-sterol acyltransferase

Regulation collected from pathway and interaction resources:
- Apoa1 (Apolipoprotein A-I) activates Lcat [BioGRID, DIP, HINT, HPRD, IntAct, KEGG, SIGNOR, SPIKE; PMID 10026251, 10222237, 15654758, 1587806, 1644835, 4335615, 17676061, 19860440, 16189514]
- Signalling regulators without a cited paper, each activates Lcat: Apoc1 [KEGG]
- Signalling regulators without a cited paper, each inhibits Lcat: Hp [Wang]
- Sp1 induces transcription of Lcat [DoRothEA-A, ExTRI, HTRI, HTRIdb, RegNetwork, TRED, TRRUST, DoRothEA confidence A; PMID 9610763]
- Sp3 (Transcription factor Sp3) induces transcription of Lcat [DoRothEA-A, ExTRI, HTRI, HTRIdb, ORegAnno, RegNetwork, TRED, TRRUST, DoRothEA confidence A; PMID 9610763]